Fatty acid biosynthesis in Cyanoderma ruficeps

Class: Lipid metabolism. Proteins placed by automatic annotation (unreviewed entries).

Member: 3-hydroxyacyl-[acyl-carrier-protein] dehydratase (EC 4.2.1.59); 3-oxoacyl-[acyl-carrier-protein] reductase (EC 1.1.1.100); beta-ketoacyl-[acyl-carrier-protein] synthase I (EC 2.3.1.41); [acyl-carrier-protein] S-malonyltransferase (EC 2.3.1.39); enoyl-[acyl-carrier-protein] reductase (NADPH, Re-specific) (EC 1.3.1.39); enoyl-[acyl-carrier-protein] reductase (EC 1.3.1.104); oleoyl-[acyl-carrier-protein] hydrolase (EC 3.1.2.14); [acyl-carrier-protein] S-acetyltransferase (EC 2.3.1.38). Genes: ENSCRFG00000012661.1 (A0A8C3R6M1)
  a (3R)-hydroxyacyl-[ACP] = a (2E)-enoyl-[ACP] + H2O [RHEA:13097]
  (3R)-hydroxydecanoyl-[ACP] = (2E)-decenoyl-[ACP] + H2O [RHEA:41860]
  a (3R)-hydroxyacyl-[ACP] + NADP(+) = a 3-oxoacyl-[ACP] + NADPH + H(+) [RHEA:17397]
  a fatty acyl-[ACP] + malonyl-[ACP] + H(+) = a 3-oxoacyl-[ACP] + holo-[ACP] + CO2 [RHEA:22836]
  holo-[ACP] + malonyl-CoA = malonyl-[ACP] + CoA [RHEA:41792]
  octanoyl-[ACP] + malonyl-[ACP] + H(+) = 3-oxodecanoyl-[ACP] + holo-[ACP] + CO2 [RHEA:41852]
  tetradecanoyl-[ACP] + malonyl-[ACP] + H(+) = 3-oxohexadecanoyl-[ACP] + holo-[ACP] + CO2 [RHEA:41900]
  hexanoyl-[ACP] + malonyl-[ACP] + H(+) = 3-oxooctanoyl-[ACP] + holo-[ACP] + CO2 [RHEA:41836]
  dodecanoyl-[ACP] + malonyl-[ACP] + H(+) = 3-oxotetradecanoyl-[ACP] + holo-[ACP] + CO2 [RHEA:41884]
  decanoyl-[ACP] + malonyl-[ACP] + H(+) = 3-oxododecanoyl-[ACP] + holo-[ACP] + CO2 [RHEA:41868]
  butanoyl-[ACP] + malonyl-[ACP] + H(+) = 3-oxohexanoyl-[ACP] + holo-[ACP] + CO2 [RHEA:41820]
  a 2,3-saturated acyl-[ACP] + NADP(+) = a (2E)-enoyl-[ACP] + NADPH + H(+) [RHEA:22564]
  (3R)-hydroxyhexadecanoyl-[ACP] = (2E)-hexadecenoyl-[ACP] + H2O [RHEA:41908]
  (3R)-hydroxytetradecanoyl-[ACP] = (2E)-tetradecenoyl-[ACP] + H2O [RHEA:41892]
  3-oxooctanoyl-[ACP] + NADPH + H(+) = (3R)-hydroxyoctanoyl-[ACP] + NADP(+) [RHEA:41840]
  (3R)-hydroxybutanoyl-[ACP] = (2E)-butenoyl-[ACP] + H2O [RHEA:41808]
  3-oxohexanoyl-[ACP] + NADPH + H(+) = (3R)-hydroxyhexanoyl-[ACP] + NADP(+) [RHEA:41824]
  hexadecanoyl-[ACP] + malonyl-[ACP] + H(+) = 3-oxooctadecanoyl-[ACP] + holo-[ACP] + CO2 [RHEA:41916]
  3-oxobutanoyl-[ACP] + NADPH + H(+) = (3R)-hydroxybutanoyl-[ACP] + NADP(+) [RHEA:41804]
  (3R)-hydroxyhexanoyl-[ACP] = (2E)-hexenoyl-[ACP] + H2O [RHEA:41828]
  3-oxodecanoyl-[ACP] + NADPH + H(+) = (3R)-hydroxydecanoyl-[ACP] + NADP(+) [RHEA:41856]
  (2E)-butenoyl-[ACP] + NADPH + H(+) = butanoyl-[ACP] + NADP(+) [RHEA:41812]
  (3R)-hydroxyoctanoyl-[ACP] = (2E)-octenoyl-[ACP] + H2O [RHEA:41844]
  3-oxohexadecanoyl-[ACP] + NADPH + H(+) = (3R)-hydroxyhexadecanoyl-[ACP] + NADP(+) [RHEA:41904]
  (3R)-hydroxydodecanoyl-[ACP] = (2E)-dodecenoyl-[ACP] + H2O [RHEA:41876]
  (2E)-octenoyl-[ACP] + NADPH + H(+) = octanoyl-[ACP] + NADP(+) [RHEA:41848]
  (3R)-hydroxyoctadecanoyl-[ACP] = (2E)-octadecenoyl-[ACP] + H2O [RHEA:41924]
  (2E)-hexenoyl-[ACP] + NADPH + H(+) = hexanoyl-[ACP] + NADP(+) [RHEA:41832]
  (2E)-hexadecenoyl-[ACP] + NADPH + H(+) = hexadecanoyl-[ACP] + NADP(+) [RHEA:41912]
  tetradecanoyl-[ACP] + H2O = tetradecanoate + holo-[ACP] + H(+) [RHEA:30123]
  3-oxooctadecanoyl-[ACP] + NADPH + H(+) = (3R)-hydroxyoctadecanoyl-[ACP] + NADP(+) [RHEA:41920]
  hexadecanoyl-[ACP] + H2O = hexadecanoate + holo-[ACP] + H(+) [RHEA:41932]
  (2E)-tetradecenoyl-[ACP] + NADPH + H(+) = tetradecanoyl-[ACP] + NADP(+) [RHEA:41896]
  holo-[ACP] + acetyl-CoA = acetyl-[ACP] + CoA [RHEA:41788]
  (2E)-octadecenoyl-[ACP] + NADPH + H(+) = octadecanoyl-[ACP] + NADP(+) [RHEA:41928]
  3-oxododecanoyl-[ACP] + NADPH + H(+) = (3R)-hydroxydodecanoyl-[ACP] + NADP(+) [RHEA:41872]
  (2E)-decenoyl-[ACP] + NADPH + H(+) = decanoyl-[ACP] + NADP(+) [RHEA:41864]
  (2E)-dodecenoyl-[ACP] + NADPH + H(+) = dodecanoyl-[ACP] + NADP(+) [RHEA:41880]
  acetyl-[ACP] + malonyl-[ACP] + H(+) = 3-oxobutanoyl-[ACP] + holo-[ACP] + CO2 [RHEA:41800]
  3-oxotetradecanoyl-[ACP] + NADPH + H(+) = (3R)-hydroxytetradecanoyl-[ACP] + NADP(+) [RHEA:41888]
Member: very-long-chain 3-oxoacyl-CoA synthase (EC 2.3.1.199). Genes: ELOVL7 (A0A8C3QML3), ELOVL4 (A0A8C3QY76), ELOVL1 (A0A8C3R479)
  a very-long-chain acyl-CoA + malonyl-CoA + H(+) = a very-long-chain 3-oxoacyl-CoA + CO2 + CoA [RHEA:32727]
Member: very-long-chain 3-oxoacyl-CoA synthase (EC 2.3.1.199). Genes: ELOVL6 (A0A8C3R404)
  a very-long-chain acyl-CoA + malonyl-CoA + H(+) = a very-long-chain 3-oxoacyl-CoA + CO2 + CoA [RHEA:32727]
  hexadecanoyl-CoA + malonyl-CoA + H(+) = 3-oxooctadecanoyl-CoA + CO2 + CoA [RHEA:35315]
  (9Z,12Z)-octadecadienoyl-CoA + malonyl-CoA + H(+) = (11Z,14Z)-3-oxoicosa-11,14-dienoyl-CoA + CO2 + CoA [RHEA:36503]
  (9Z,12Z,15Z)-octadecatrienoyl-CoA + malonyl-CoA + H(+) = (11Z,14Z,17Z)-3-oxoeicosatrienoyl-CoA + CO2 + CoA [RHEA:36523]
  (9Z)-octadecenoyl-CoA + malonyl-CoA + H(+) = 3-oxo-(11Z)-eicosenoyl-CoA + CO2 + CoA [RHEA:36511]
  (9Z)-hexadecenoyl-CoA + malonyl-CoA + H(+) = 3-oxo-(11Z)-octadecenoyl-CoA + CO2 + CoA [RHEA:39675]
  dodecanoyl-CoA + malonyl-CoA + H(+) = 3-oxotetradecanoyl-CoA + CO2 + CoA [RHEA:60140]
  tetradecanoyl-CoA + malonyl-CoA + H(+) = 3-oxohexadecanoyl-CoA + CO2 + CoA [RHEA:39167]
Member: [acyl-carrier-protein] S-malonyltransferase (EC 2.3.1.39). Genes: ENSCRFG00000001657.1 (A0A8C3NRW3)
  holo-[ACP] + malonyl-CoA = malonyl-[ACP] + CoA [RHEA:41792]
Member: very-long-chain (3R)-3-hydroxyacyl-CoA dehydratase (EC 4.2.1.134). Genes: ENSCRFG00000000122.1 (A0A8C3NTP7), ENSCRFG00000004766.1 (A0A8C3P5F3), ENSCRFG00000005659.1 (A0A8C3QJN5), ENSCRFG00000013655.1 (A0A8C3R985)
  a very-long-chain (3R)-3-hydroxyacyl-CoA = a very-long-chain (2E)-enoyl-CoA + H2O [RHEA:45812]
  (3R)-hydroxyhexadecanoyl-CoA = (2E)-hexadecenoyl-CoA + H2O [RHEA:39159]
